# DNA damage response > DNA-protein crosslink (DPC) repair > tyrosyl-DNA phosphodiesterase (TDP1)

Organism: Vaccinium macrocarpon
Source: MapMan bin assignment (PLAZA 5.0)

Genes assigned to this bin (1):
- vmacro15831

Identifier: 14.10.1
Parent bin: DNA damage response > DNA-protein crosslink (DPC) repair
